Organism: Croceibacterium salegens. Proteins placed by automatic annotation (unreviewed entries).

Sub-pathway: phosphatidylethanolamine from CDP-diacylglycerol
Step 2 of 2: phosphatidylserine decarboxylase (EC 4.1.1.65). Genes: psd (GRI89_14110, A0A6I4SXC0)
  a 1,2-diacyl-sn-glycero-3-phospho-L-serine + H(+) = a 1,2-diacyl-sn-glycero-3-phosphoethanolamine + CO2 [RHEA:20828]

Pathway: phosphatidylethanolamine biosynthesis (phospholipid metabolism) in Croceibacterium salegens.
